Tetrahydrofolate interconversion in Litorivita pollutaquae

Class: One-carbon metabolism. Proteins placed by automatic annotation (unreviewed entries).

Member: glycine hydroxymethyltransferase (EC 2.1.2.1); D-alanine 2-hydroxymethyltransferase (EC 2.1.2.7). Genes: glyA (DI396_03700, A0A2V4MUR0)
  (6R)-5,10-methylene-5,6,7,8-tetrahydrofolate + glycine + H2O = (6S)-5,6,7,8-tetrahydrofolate + L-serine [RHEA:15481]
  (6R)-5,10-methylene-5,6,7,8-tetrahydrofolate + D-alanine + H2O = 2-methylserine + (6S)-5,6,7,8-tetrahydrofolate [RHEA:10064]
Member: methylenetetrahydrofolate reductase (NADH) (EC 1.5.1.54); methylenetetrahydrofolate reductase [NAD(P)H] (EC 1.5.1.20). Genes: metF (DI396_08570, A0A2V4N2H4)
  (6S)-5-methyl-5,6,7,8-tetrahydrofolate + NAD(+) = (6R)-5,10-methylene-5,6,7,8-tetrahydrofolate + NADH + H(+) [RHEA:19821]
Member: methenyltetrahydrofolate cyclohydrolase (EC 3.5.4.9); methylenetetrahydrofolate dehydrogenase (NADP(+)) (EC 1.5.1.5). Genes: folD (DI396_08195, A0A2V4NTE1)
  (6R)-5,10-methenyltetrahydrofolate + H2O = (6R)-10-formyltetrahydrofolate + H(+) [RHEA:23700]
  (6R)-5,10-methylene-5,6,7,8-tetrahydrofolate + NADP(+) = (6R)-5,10-methenyltetrahydrofolate + NADPH [RHEA:22812]
